One subsystem of AGORA2 Megasphaera paucivorans DSM 16981, a genome-scale metabolic model of Megasphaera paucivorans DSM 16981, version 2.01: 110 reactions and 17 genes.
Reactions are grouped by the subsystem they have in other AGORA2 strains.

1. 10-methyl-undecanoyl-ACPmalonyl-[acyl-carrier-protein] C-acyltransferase (decarboxylating), EC 2.3.1.41
   10-methyl-undecanoyl-ACP + proton + Malonyl-[acyl-carrier protein] -> 12-methyl-3-oxo-tridecanoyl-ACP + acyl carrier protein + Carbon dioxide  (cytoplasm)
   Genes: (BLR11_RS04810 or BLR11_RS12195) and (BLR11_RS06720 or BLR11_RS04785)

2. 12-methyl-3-oxo-tridecanoyl-ACPNADP+ oxidoreductase, EC 1.1.1.100
   12-methyl-3-oxo-tridecanoyl-ACP + proton + Nicotinamide adenine dinucleotide phosphate - reduced <-> 12-methyl-3-hydroxy-tridecanoyl-ACP + Nicotinamide adenine dinucleotide phosphate  (cytoplasm)
   Genes: BLR11_RS12325 or BLR11_RS01730 or BLR11_RS04795 or BLR11_RS13325 or BLR11_RS12320 or BLR11_RS12840 or BLR11_RS05110

3. 12-methyl-tridecanoyl-ACPmalonyl-[acyl-carrier-protein] C-acyltransferase (decarboxylating), EC 2.3.1.41
   12-methyl-tridecanoyl-ACP + proton + Malonyl-[acyl-carrier protein] -> 14-methyl-3-oxo-pentadecanoyl-ACP + acyl carrier protein + Carbon dioxide  (cytoplasm)
   Genes: (BLR11_RS04810 or BLR11_RS12195) and (BLR11_RS06720 or BLR11_RS04785)

4. 14-methyl-3-oxo-pentadecanoyl-ACPNADP+ oxidoreductase, EC 1.1.1.100
   14-methyl-3-oxo-pentadecanoyl-ACP + proton + Nicotinamide adenine dinucleotide phosphate - reduced <-> 14-methyl-3-hydroxy-pentadecanoyl-ACP + Nicotinamide adenine dinucleotide phosphate  (cytoplasm)
   Genes: BLR11_RS05110 or BLR11_RS12320 or BLR11_RS12840 or BLR11_RS04795 or BLR11_RS13325 or BLR11_RS12325 or BLR11_RS01730

5. 2-methylpropionyl-ACPmalonyl-[acyl-carrier-protein] C-acyltransferase (decarboxylating), EC 2.3.1.41
   2-methylpropionyl-ACP,isobutyryl-ACP + proton + Malonyl-[acyl-carrier protein] -> 4-methyl-3-oxo-pentanoyl-ACP + acyl carrier protein + Carbon dioxide  (cytoplasm)
   Genes: (BLR11_RS04785 or BLR11_RS06720) and (BLR11_RS04810 or BLR11_RS12195)

6. 4-methyl-3-oxo-pentanoyl-ACPNADP+ oxidoreductase, EC 1.1.1.100
   4-methyl-3-oxo-pentanoyl-ACP + proton + Nicotinamide adenine dinucleotide phosphate - reduced <-> 4-methyl-3-hydroxy-pentanoyl-ACP + Nicotinamide adenine dinucleotide phosphate  (cytoplasm)
   Genes: BLR11_RS05110 or BLR11_RS12840 or BLR11_RS12320 or BLR11_RS13325 or BLR11_RS04795 or BLR11_RS01730 or BLR11_RS12325

7. 3-methylbutanoyl-ACPmalonyl-[acyl-carrier-protein] C-acyltransferase (decarboxylating), EC 2.3.1.41
   3-methylbutanoyl-ACP,isovaleryl-ACP + proton + Malonyl-[acyl-carrier protein] -> 5-methyl-3-oxo-hexanoyl-ACP + acyl carrier protein + Carbon dioxide  (cytoplasm)
   Genes: (BLR11_RS04810 or BLR11_RS12195) and (BLR11_RS06720 or BLR11_RS04785)

8. 5-methyl-3-oxo-hexanoyl-ACPNADP+ oxidoreductase, EC 1.1.1.100
   5-methyl-3-oxo-hexanoyl-ACP + proton + Nicotinamide adenine dinucleotide phosphate - reduced <-> 5-methyl-3-hydroxy-hexanoyl-ACP + Nicotinamide adenine dinucleotide phosphate  (cytoplasm)
   Genes: BLR11_RS01730 or BLR11_RS12325 or BLR11_RS04795 or BLR11_RS13325 or BLR11_RS12320 or BLR11_RS12840 or BLR11_RS05110

9. 5-methyl-3-hydroxy-hexanoyl-ACP hydro-lyase, EC 4.2.1.59
   5-methyl-3-hydroxy-hexanoyl-ACP -> 5-methyl-trans-hex-2-enoyl-ACP + Water  (cytoplasm)

10. 5mthex2eACP[c][e]:nad[c]P+ oxidoreductase (A-specific), EC 1.3.1.10
   5-methyl-trans-hex-2-enoyl-ACP + proton + Nicotinamide adenine dinucleotide phosphate - reduced -> 5-methyl-hexanoyl-ACP + Nicotinamide adenine dinucleotide phosphate  (cytoplasm)

11. 5-methyl-hexanoyl-ACPmalonyl-[acyl-carrier-protein] C-acyltransferase (decarboxylating), EC 2.3.1.41
   5-methyl-hexanoyl-ACP + proton + Malonyl-[acyl-carrier protein] -> 7-methyl-3-oxo-octanoyl-ACP + acyl carrier protein + Carbon dioxide  (cytoplasm)
   Genes: (BLR11_RS04810 or BLR11_RS12195) and (BLR11_RS06720 or BLR11_RS04785)

12. 7-methyl-3-oxo-octanoyl-ACPNADP+ oxidoreductase, EC 1.1.1.100
   7-methyl-3-oxo-octanoyl-ACP + proton + Nicotinamide adenine dinucleotide phosphate - reduced <-> 7-methyl-3-hydroxy-octanoyl-ACP + Nicotinamide adenine dinucleotide phosphate  (cytoplasm)
   Genes: BLR11_RS12325 or BLR11_RS01730 or BLR11_RS04795 or BLR11_RS13325 or BLR11_RS12320 or BLR11_RS12840 or BLR11_RS05110

13. 7-methyl-3-hydroxy-octanoyl-ACP hydro-lyase, EC 4.2.1.59
   7-methyl-3-hydroxy-octanoyl-ACP -> 7-methyl-trans-oct-2-enoyl-ACP + Water  (cytoplasm)

14. 7mtoct2eACP[c][e]:nad[c]P+ oxidoreductase (A-specific), EC 1.3.1.10
   7-methyl-trans-oct-2-enoyl-ACP + proton + Nicotinamide adenine dinucleotide phosphate - reduced -> 7-methyl-octanoyl-ACP + Nicotinamide adenine dinucleotide phosphate  (cytoplasm)

15. 7-methyl-octanoyl-ACPmalonyl-[acyl-carrier-protein] C-acyltransferase (decarboxylating), EC 2.3.1.41
   7-methyl-octanoyl-ACP + proton + Malonyl-[acyl-carrier protein] -> 9-methyl-3-oxo-decanoyl-ACP + acyl carrier protein + Carbon dioxide  (cytoplasm)
   Genes: (BLR11_RS04810 or BLR11_RS12195) and (BLR11_RS06720 or BLR11_RS04785)

16. 9-methyl-3-oxo-decanoyl-ACPNADP+ oxidoreductase, EC 1.1.1.100
   9-methyl-3-oxo-decanoyl-ACP + proton + Nicotinamide adenine dinucleotide phosphate - reduced <-> 9-methyl-3-hydroxy-decanoyl-ACP + Nicotinamide adenine dinucleotide phosphate  (cytoplasm)
   Genes: BLR11_RS12840 or BLR11_RS12320 or BLR11_RS05110 or BLR11_RS12325 or BLR11_RS01730 or BLR11_RS13325 or BLR11_RS04795

17. 9-methyl-3-hydroxy-decanoyl-ACP hydro-lyase, EC 4.2.1.59
   9-methyl-3-hydroxy-decanoyl-ACP -> 9-methyl-trans-dec-2-enoyl-ACP + Water  (cytoplasm)

18. 9-methyl-trans-dec-2-enoyl-ACPNAD+ oxidoreductase (A-specific), EC 1.3.1.9
   9-methyl-trans-dec-2-enoyl-ACP + proton + Nicotinamide adenine dinucleotide - reduced -> 9-methyl-decanoyl-ACP + Nicotinamide adenine dinucleotide  (cytoplasm)

19. 9-methyl-decanoyl-ACPmalonyl-[acyl-carrier-protein] C-acyltransferase (decarboxylating), EC 2.3.1.41
   9-methyl-decanoyl-ACP + proton + Malonyl-[acyl-carrier protein] -> 11-methyl-3-oxo-dodecanoyl-ACP + acyl carrier protein + Carbon dioxide  (cytoplasm)
   Genes: (BLR11_RS04810 or BLR11_RS12195) and (BLR11_RS06720 or BLR11_RS04785)

20. 11-methyl-3-oxo-dodecanoyl-ACPNADP+ oxidoreductase, EC 1.1.1.100
   11-methyl-3-oxo-dodecanoyl-ACP + proton + Nicotinamide adenine dinucleotide phosphate - reduced <-> 11-methyl-3-hydroxy-dodecanoyl-ACP + Nicotinamide adenine dinucleotide phosphate  (cytoplasm)
   Genes: BLR11_RS05110 or BLR11_RS12320 or BLR11_RS12840 or BLR11_RS04795 or BLR11_RS13325 or BLR11_RS12325 or BLR11_RS01730

21. 11-methyl-3-hydroxy-dodecanoyl-ACP hydro-lyase, EC 4.2.1.59
   11-methyl-3-hydroxy-dodecanoyl-ACP -> 11-methyl-trans-dodec-2-enoyl-ACP + Water  (cytoplasm)

22. 11mtddec2eACP[c][e]:nad[c]P+ oxidoreductase (A-specific), EC 1.3.1.10
   11-methyl-trans-dodec-2-enoyl-ACP + proton + Nicotinamide adenine dinucleotide phosphate - reduced -> 11-methyl-dodecanoyl-ACP + Nicotinamide adenine dinucleotide phosphate  (cytoplasm)

23. 11-methyl-dodecanoyl-ACPmalonyl-[acyl-carrier-protein] C-acyltransferase (decarboxylating), EC 2.3.1.41
   11-methyl-dodecanoyl-ACP + proton + Malonyl-[acyl-carrier protein] -> 13-methyl-3-oxo-tetra-decanoyl-ACP + acyl carrier protein + Carbon dioxide  (cytoplasm)
   Genes: (BLR11_RS04810 or BLR11_RS12195) and (BLR11_RS04785 or BLR11_RS06720)

24. 13-methyl-3-oxo-tetra-decanoyl-ACPNADP+ oxidoreductase, EC 1.1.1.100
   13-methyl-3-oxo-tetra-decanoyl-ACP + proton + Nicotinamide adenine dinucleotide phosphate - reduced <-> 13-methyl-3-hydroxy-tetra-decanoyl-ACP + Nicotinamide adenine dinucleotide phosphate  (cytoplasm)
   Genes: BLR11_RS12320 or BLR11_RS12840 or BLR11_RS05110 or BLR11_RS01730 or BLR11_RS12325 or BLR11_RS04795 or BLR11_RS13325

25. 13-methyl-3-hydroxy-tetra-decanoyl-ACP hydro-lyase, EC 4.2.1.59
   13-methyl-3-hydroxy-tetra-decanoyl-ACP -> 13-methyl-trans-tetra-dec-2-enoyl-ACP + Water  (cytoplasm)

26. 13-methyl-trans-tetra-dec-2-enoyl-ACPNAD+ oxidoreductase (A-specific), EC 1.3.1.9
   13-methyl-trans-tetra-dec-2-enoyl-ACP + proton + Nicotinamide adenine dinucleotide - reduced -> 13-methyl-tetra-decanoyl-ACP + Nicotinamide adenine dinucleotide  (cytoplasm)

27. 13-methyl-tetra-decanoyl-ACPmalonyl-[acyl-carrier-protein] C-acyltransferase (decarboxylating), EC 2.3.1.41
   13-methyl-tetra-decanoyl-ACP + proton + Malonyl-[acyl-carrier protein] -> 15-methyl-3-oxo-hexa-decanoyl-ACP + acyl carrier protein + Carbon dioxide  (cytoplasm)
   Genes: (BLR11_RS06720 or BLR11_RS04785) and (BLR11_RS04810 or BLR11_RS12195)

28. 15-methyl-3-oxo-hexa-decanoyl-ACPNADP+ oxidoreductase, EC 1.1.1.100
   15-methyl-3-oxo-hexa-decanoyl-ACP + proton + Nicotinamide adenine dinucleotide phosphate - reduced <-> 15-methyl-3-hydroxy-hexa-decanoyl-ACP + Nicotinamide adenine dinucleotide phosphate  (cytoplasm)
   Genes: BLR11_RS12320 or BLR11_RS12840 or BLR11_RS05110 or BLR11_RS01730 or BLR11_RS12325 or BLR11_RS04795 or BLR11_RS13325

29. 15-methyl-3-hydroxy-hexa-decanoyl-ACP hydro-lyase, EC 4.2.1.59
   15-methyl-3-hydroxy-hexa-decanoyl-ACP -> 15-methyl-trans-hexa-dec-2-enoyl-ACP + Water  (cytoplasm)

30. 15mtpalm2eACP[c][e]:nad[c]P+ oxidoreductase (A-specific), EC 1.3.1.10
   15-methyl-trans-hexa-dec-2-enoyl-ACP + proton + Nicotinamide adenine dinucleotide phosphate - reduced -> 15-methyl-hexa-decanoyl-ACP + Nicotinamide adenine dinucleotide phosphate  (cytoplasm)

31. 4-methyl-3-oxo-hexanoyl-ACPmalonyl-[acyl-carrier-protein] C-acyltransferase (decarboxylating), EC 2.3.1.41
   2-methylbutanoyl-ACP,2-methylbutyryl-ACP + proton + Malonyl-[acyl-carrier protein] -> 4-methyl-3-oxo-hexanoyl-ACP + acyl carrier protein + Carbon dioxide  (cytoplasm)
   Genes: (BLR11_RS12195 or BLR11_RS04810) and (BLR11_RS06720 or BLR11_RS04785)

32. 4-methyl-3-oxo-hexanoyl-ACPNADP+ oxidoreductase, EC 1.1.1.100
   4-methyl-3-oxo-hexanoyl-ACP + proton + Nicotinamide adenine dinucleotide phosphate - reduced <-> 4-methyl-3-hydroxy-hexanoyl-ACP + Nicotinamide adenine dinucleotide phosphate  (cytoplasm)
   Genes: BLR11_RS13325 or BLR11_RS04795 or BLR11_RS01730 or BLR11_RS12325 or BLR11_RS05110 or BLR11_RS12840 or BLR11_RS12320

33. 4-methyl-3-hydroxy-hexanoyl-ACP hydro-lyase, EC 4.2.1.59
   4-methyl-3-hydroxy-hexanoyl-ACP -> 4-methyl-trans-hex-2-enoyl-ACP + Water  (cytoplasm)

34. 4mthex2eACP[c][e]:nad[c]P+ oxidoreductase (A-specific), EC 1.3.1.10
   4-methyl-trans-hex-2-enoyl-ACP + proton + Nicotinamide adenine dinucleotide phosphate - reduced -> 4-methyl-hexanoyl-ACP + Nicotinamide adenine dinucleotide phosphate  (cytoplasm)

35. 4-methyl-hexanoyl-ACPmalonyl-[acyl-carrier-protein] C-acyltransferase (decarboxylating), EC 2.3.1.41
   4-methyl-hexanoyl-ACP + proton + Malonyl-[acyl-carrier protein] -> 6-methyl-3-oxo-octanoyl-ACP + acyl carrier protein + Carbon dioxide  (cytoplasm)
   Genes: (BLR11_RS06720 or BLR11_RS04785) and (BLR11_RS12195 or BLR11_RS04810)

36. 6-methyl-3-oxo-octanoyl-ACPNADP+ oxidoreductase, EC 1.1.1.100
   6-methyl-3-oxo-octanoyl-ACP + proton + Nicotinamide adenine dinucleotide phosphate - reduced <-> 6-methyl-3-hydroxy-octanoyl-ACP + Nicotinamide adenine dinucleotide phosphate  (cytoplasm)
   Genes: BLR11_RS01730 or BLR11_RS12325 or BLR11_RS13325 or BLR11_RS04795 or BLR11_RS12840 or BLR11_RS12320 or BLR11_RS05110

37. 6-methyl-3-hydroxy-octanoyl-ACP hydro-lyase, EC 4.2.1.59
   6-methyl-3-hydroxy-octanoyl-ACP -> 6-methyl-trans-oct-2-enoyl-ACP + Water  (cytoplasm)

38. 6mtoct2eACP[c][e]:nad[c]P+ oxidoreductase (A-specific), EC 1.3.1.10
   6-methyl-trans-oct-2-enoyl-ACP + proton + Nicotinamide adenine dinucleotide phosphate - reduced -> 6-methyl-octanoyl-ACP + Nicotinamide adenine dinucleotide phosphate  (cytoplasm)

39. 6-methyl-octanoyl-ACPmalonyl-[acyl-carrier-protein] C-acyltransferase (decarboxylating), EC 2.3.1.41
   6-methyl-octanoyl-ACP + proton + Malonyl-[acyl-carrier protein] -> 8-methyl-3-oxo-decanoyl-ACP + acyl carrier protein + Carbon dioxide  (cytoplasm)
   Genes: (BLR11_RS06720 or BLR11_RS04785) and (BLR11_RS12195 or BLR11_RS04810)

40. 8-methyl-3-oxo-decanoyl-ACPNADP+ oxidoreductase, EC 1.1.1.100
   8-methyl-3-oxo-decanoyl-ACP + proton + Nicotinamide adenine dinucleotide phosphate - reduced <-> 8-methyl-3-hydroxy-decanoyl-ACP + Nicotinamide adenine dinucleotide phosphate  (cytoplasm)
   Genes: BLR11_RS13325 or BLR11_RS04795 or BLR11_RS01730 or BLR11_RS12325 or BLR11_RS05110 or BLR11_RS12840 or BLR11_RS12320

41. 8-methyl-3-hydroxy-decanoyl-ACP hydro-lyase, EC 4.2.1.59
   8-methyl-3-hydroxy-decanoyl-ACP -> 8-methyl-trans-dec-2-enoyl-ACP + Water  (cytoplasm)

42. 8mtdec2eACP[c][e]:nad[c]P+ oxidoreductase (A-specific), EC 1.3.1.10
   8-methyl-trans-dec-2-enoyl-ACP + proton + Nicotinamide adenine dinucleotide phosphate - reduced -> 8-methyl-decanoyl-ACP + Nicotinamide adenine dinucleotide phosphate  (cytoplasm)

43. 8-methyl-decanoyl-ACPmalonyl-[acyl-carrier-protein] C-acyltransferase (decarboxylating), EC 2.3.1.41
   8-methyl-decanoyl-ACP + proton + Malonyl-[acyl-carrier protein] -> 10-methyl-3-oxo-dodecanoyl-ACP + acyl carrier protein + Carbon dioxide  (cytoplasm)
   Genes: (BLR11_RS04785 or BLR11_RS06720) and (BLR11_RS12195 or BLR11_RS04810)

44. 10-methyl-3-oxo-dodecanoyl-ACPNADP+ oxidoreductase, EC 1.1.1.100
   10-methyl-3-oxo-dodecanoyl-ACP + proton + Nicotinamide adenine dinucleotide phosphate - reduced <-> 10-methyl-3-hydroxy-dodecanoyl-ACP + Nicotinamide adenine dinucleotide phosphate  (cytoplasm)
   Genes: BLR11_RS12840 or BLR11_RS12320 or BLR11_RS05110 or BLR11_RS01730 or BLR11_RS12325 or BLR11_RS13325 or BLR11_RS04795

45. 10-methyl-3-hydroxy-dodecanoyl-ACP hydro-lyase, EC 4.2.1.59
   10-methyl-3-hydroxy-dodecanoyl-ACP -> 10-methyl-trans-dodec-2-enoyl-ACP + Water  (cytoplasm)

46. 10mtddec2eACP[c][e]:nad[c]P+ oxidoreductase (A-specific), EC 1.3.1.10
   10-methyl-trans-dodec-2-enoyl-ACP + proton + Nicotinamide adenine dinucleotide phosphate - reduced -> 10-methyl-dodecanoyl-ACP + Nicotinamide adenine dinucleotide phosphate  (cytoplasm)

47. 10-methyl-dodecanoyl-ACPmalonyl-[acyl-carrier-protein] C-acyltransferase (decarboxylating), EC 2.3.1.41
   10-methyl-dodecanoyl-ACP + proton + Malonyl-[acyl-carrier protein] -> 12-methyl-3-oxo-tetra-decanoyl-ACP + acyl carrier protein + Carbon dioxide  (cytoplasm)
   Genes: (BLR11_RS06720 or BLR11_RS04785) and (BLR11_RS12195 or BLR11_RS04810)

48. 12-methyl-3-oxo-tetra-decanoyl-ACPNADP+ oxidoreductase, EC 1.1.1.100
   12-methyl-3-oxo-tetra-decanoyl-ACP + proton + Nicotinamide adenine dinucleotide phosphate - reduced <-> 12-methyl-3-hydroxy-tetra-decanoyl-ACP + Nicotinamide adenine dinucleotide phosphate  (cytoplasm)
   Genes: BLR11_RS05110 or BLR11_RS12320 or BLR11_RS12840 or BLR11_RS04795 or BLR11_RS13325 or BLR11_RS01730 or BLR11_RS12325

49. 12-methyl-3-hydroxy-tetra-decanoyl-ACP hydro-lyase, EC 4.2.1.59
   12-methyl-3-hydroxy-tetra-decanoyl-ACP -> 12-methyl-trans-tetra-dec-2-enoyl-ACP + Water  (cytoplasm)

50. 12-methyl-trans-tetra-dec-2-enoyl-ACPNAD+ oxidoreductase (A-specific), EC 1.3.1.9
   12-methyl-trans-tetra-dec-2-enoyl-ACP + proton + Nicotinamide adenine dinucleotide - reduced -> 12-methyl-tetra-decanoyl-ACP + Nicotinamide adenine dinucleotide  (cytoplasm)

51. 12-methyl-tetra-decanoyl-ACPmalonyl-[acyl-carrier-protein] C-acyltransferase (decarboxylating), EC 2.3.1.41
   12-methyl-tetra-decanoyl-ACP + proton + Malonyl-[acyl-carrier protein] -> 14-methyl-3-oxo-hexa-decanoyl-ACP + acyl carrier protein + Carbon dioxide  (cytoplasm)
   Genes: (BLR11_RS04785 or BLR11_RS06720) and (BLR11_RS04810 or BLR11_RS12195)

52. 14-methyl-3-oxo-hexa-decanoyl-ACPNADP+ oxidoreductase, EC 1.1.1.100
   14-methyl-3-oxo-hexa-decanoyl-ACP + proton + Nicotinamide adenine dinucleotide phosphate - reduced <-> 14-methyl-3-hydroxy-hexa-decanoyl-ACP + Nicotinamide adenine dinucleotide phosphate  (cytoplasm)
   Genes: BLR11_RS04795 or BLR11_RS13325 or BLR11_RS01730 or BLR11_RS12325 or BLR11_RS05110 or BLR11_RS12320 or BLR11_RS12840

53. 14-methyl-3-hydroxy-hexa-decanoyl-ACP hydro-lyase, EC 4.2.1.59
   14-methyl-3-hydroxy-hexa-decanoyl-ACP -> 14-methyl-trans-hexa-dec-2-enoyl-ACP + Water  (cytoplasm)

54. 14mtpalm2eACP[c][e]:nad[c]P+ oxidoreductase (A-specific), EC 1.3.1.10
   14-methyl-trans-hexa-dec-2-enoyl-ACP + proton + Nicotinamide adenine dinucleotide phosphate - reduced -> 14-methyl-hexa-decanoyl-ACP + Nicotinamide adenine dinucleotide phosphate  (cytoplasm)

55. 4-methyl-pentanoyl-ACPmalonyl-[acyl-carrier-protein] C-acyltransferase (decarboxylating), EC 2.3.1.41
   4-methyl-pentanoyl-ACP + proton + Malonyl-[acyl-carrier protein] -> 6-methyl-3-oxo-heptanoyl-ACP + acyl carrier protein + Carbon dioxide  (cytoplasm)
   Genes: (BLR11_RS06720 or BLR11_RS04785) and (BLR11_RS04810 or BLR11_RS12195)

56. 6-methyl-3-oxo-heptanoyl-ACPNADP+ oxidoreductase, EC 1.1.1.100
   6-methyl-3-oxo-heptanoyl-ACP + proton + Nicotinamide adenine dinucleotide phosphate - reduced <-> 6-methyl-3-hydroxy-heptanoyl-ACP + Nicotinamide adenine dinucleotide phosphate  (cytoplasm)
   Genes: BLR11_RS05110 or BLR11_RS12840 or BLR11_RS12320 or BLR11_RS13325 or BLR11_RS04795 or BLR11_RS01730 or BLR11_RS12325

57. 6-methyl-heptanoyl-ACPmalonyl-[acyl-carrier-protein] C-acyltransferase (decarboxylating), EC 2.3.1.41
   6-methyl-heptanoyl-ACP + proton + Malonyl-[acyl-carrier protein] -> 8-methyl-3-oxo-nonanoyl-ACP + acyl carrier protein + Carbon dioxide  (cytoplasm)
   Genes: (BLR11_RS12195 or BLR11_RS04810) and (BLR11_RS06720 or BLR11_RS04785)

58. 8-methyl-3-oxo-nonanoyl-ACPNADP+ oxidoreductase, EC 1.1.1.100
   8-methyl-3-oxo-nonanoyl-ACP + proton + Nicotinamide adenine dinucleotide phosphate - reduced <-> 8-methyl-3-hydroxy-nonanoyl-ACP + Nicotinamide adenine dinucleotide phosphate  (cytoplasm)
   Genes: BLR11_RS12325 or BLR11_RS01730 or BLR11_RS04795 or BLR11_RS13325 or BLR11_RS12320 or BLR11_RS12840 or BLR11_RS05110

59. 8-methyl-nonanoyl-ACPmalonyl-[acyl-carrier-protein] C-acyltransferase (decarboxylating), EC 2.3.1.41
   8-methyl-nonanoyl-ACP + proton + Malonyl-[acyl-carrier protein] -> 10-methyl-3-oxo-undecanoyl-ACP + acyl carrier protein + Carbon dioxide  (cytoplasm)
   Genes: (BLR11_RS12195 or BLR11_RS04810) and (BLR11_RS06720 or BLR11_RS04785)

60. 10-methyl-3-oxo-undecanoyl-ACPNADP+ oxidoreductase, EC 1.1.1.100
   10-methyl-3-oxo-undecanoyl-ACP + proton + Nicotinamide adenine dinucleotide phosphate - reduced <-> 10-methyl-3-hydroxy-undecanoyl-ACP + Nicotinamide adenine dinucleotide phosphate  (cytoplasm)
   Genes: BLR11_RS12325 or BLR11_RS01730 or BLR11_RS13325 or BLR11_RS04795 or BLR11_RS12840 or BLR11_RS12320 or BLR11_RS05110

61. 3-hydroxyacyl-CoA dehydratase (3-hydroxyisobutyryl-CoA), EC 4.2.1.17
   2-Methylprop-2-enoyl-CoA + Water -> (S)-3-Hydroxyisobutyryl-CoA  (cytoplasm)
   Genes: BLR11_RS08205 or BLR11_RS13140

62. 3-hydroxyacyl-CoA ((R)-3-hydroxybutanoyl-CoA), EC 4.2.1.55
   (R)-3-hydroxybutanoyl-CoA(4-) <-> crotonoyl-CoA(4-) + Water  (cytoplasm)
   Genes: BLR11_RS10025 or BLR11_RS00620 or BLR11_RS11715

63. 3-hydroxyacyl-CoA dehydratase (3-hydroxybutanoyl-CoA), EC 4.2.1.17
   (S)-3-hydroxybutanoyl-CoA(4-) <-> crotonoyl-CoA(4-) + Water  (cytoplasm)
   Genes: BLR11_RS13140 or BLR11_RS08205

64. 2-Methylprop-2-enoyl-CoA (2-Methylbut-2-enoyl-CoA), EC 4.2.1.17
   2-methylcrotonoyl-CoA(4-) + Water <-> (2S,3S)-3-hydroxy-2-methylbutanoyl-CoA(4-)  (cytoplasm)
   Genes: BLR11_RS08205 or BLR11_RS13140

65. 3-hydroxyacyl-CoA dehydrogenase (2-Methylacetoacetyl-CoA), EC 1.1.1.35
   (2S,3S)-3-hydroxy-2-methylbutanoyl-CoA(4-) + Nicotinamide adenine dinucleotide <-> 2-methylacetoacetyl-CoA(4-) + proton + Nicotinamide adenine dinucleotide - reduced  (cytoplasm)
   Genes: unknown gene and BLR11_RS12525

66. 3-hydroxyacyl-CoA dehydrogenase (acetoacetyl-CoA), EC 1.1.1.35
   Acetoacetyl-CoA + proton + Nicotinamide adenine dinucleotide - reduced <-> (S)-3-hydroxybutanoyl-CoA(4-) + Nicotinamide adenine dinucleotide  (cytoplasm)
   Genes: BLR11_RS12525 and unknown gene

67. 3-hydroxyacyl-CoA dehydrogenase (3-oxohexanoyl-CoA), EC 1.1.1.35
   3-Oxohexanoyl-CoA + proton + Nicotinamide adenine dinucleotide - reduced <-> (S)-3-Hydroxyhexanoyl-CoA + Nicotinamide adenine dinucleotide  (cytoplasm)
   Genes: unknown gene and BLR11_RS12525

68. 3-hydroxyacyl-CoA dehydrogenase (3-oxooctanoyl-CoA), EC 1.1.1.35
   3-Oxooctanoyl-CoA + proton + Nicotinamide adenine dinucleotide - reduced <-> (S)-3-Hydroxyoctanoyl-CoA + Nicotinamide adenine dinucleotide  (cytoplasm)
   Genes: BLR11_RS12525 and unknown gene

69. 3-hydroxyacyl-CoA dehydratase (3-hydroxyoctanoyl-CoA), EC 4.2.1.17
   (S)-3-Hydroxyoctanoyl-CoA <-> Water + trans-Oct-2-enoyl-CoA  (cytoplasm)
   Genes: BLR11_RS08205 or BLR11_RS13140

70. 3-hydroxyacyl-CoA dehydrogenase (3-oxodecanoyl-CoA), EC 1.1.1.35
   3-Oxodecanoyl-CoA + proton + Nicotinamide adenine dinucleotide - reduced <-> (S)-3-Hydroxydecanoyl-CoA + Nicotinamide adenine dinucleotide  (cytoplasm)
   Genes: unknown gene and BLR11_RS12525

71. 3-hydroxyacyl-CoA dehydratase (3-hydroxydecanoyl-CoA), EC 4.2.1.17
   (S)-3-Hydroxydecanoyl-CoA <-> trans-Dec-2-enoyl-CoA + Water  (cytoplasm)
   Genes: BLR11_RS13140 or BLR11_RS08205

72. 3-hydroxyacyl-CoA dehydrogenase (3-oxododecanoyl-CoA), EC 1.1.1.35
   3-Oxododecanoyl-CoA + proton + Nicotinamide adenine dinucleotide - reduced <-> (S)-3-Hydroxydodecanoyl-CoA + Nicotinamide adenine dinucleotide  (cytoplasm)
   Genes: unknown gene and BLR11_RS12525

73. 3-hydroxyacyl-CoA dehydratase (3-hydroxydodecanoyl-CoA), EC 4.2.1.17
   (S)-3-Hydroxydodecanoyl-CoA <-> trans-Dodec-2-enoyl-CoA + Water  (cytoplasm)
   Genes: BLR11_RS08205 or BLR11_RS13140

74. 3-hydroxyacyl-CoA dehydrogenase (3-oxotetradecanoyl-CoA), EC 1.1.1.35
   3-Oxotetradecanoyl-CoA + proton + Nicotinamide adenine dinucleotide - reduced <-> (S)-3-Hydroxytetradecanoyl-CoA + Nicotinamide adenine dinucleotide  (cytoplasm)
   Genes: BLR11_RS12525 and unknown gene

75. 3-hydroxyacyl-CoA dehydratase (3-hydroxytetradecanoyl-CoA), EC 4.2.1.17
   (S)-3-Hydroxytetradecanoyl-CoA <-> Water + trans-Tetradec-2-enoyl-CoA  (cytoplasm)
   Genes: BLR11_RS13140 or BLR11_RS08205

76. 3-hydroxyacyl-CoA dehydrogenase (3-oxohexadecanoyl-CoA), EC 1.1.1.35
   3-oxopalmitoyl-CoA(4-) + proton + Nicotinamide adenine dinucleotide - reduced <-> (S)-3-Hydroxyhexadecanoyl-CoA + Nicotinamide adenine dinucleotide  (cytoplasm)
   Genes: BLR11_RS12525 and unknown gene

77. 3-hydroxyacyl-CoA dehydratase (3-hydroxyhexadecanoyl-CoA), EC 4.2.1.17
   (S)-3-Hydroxyhexadecanoyl-CoA <-> Water + trans-Hexadec-2-enoyl-CoA  (cytoplasm)
   Genes: BLR11_RS13140 or BLR11_RS08205

78. 3-hydroxyadipyl-CoA dehydrogenase (NADH), EC 1.1.1.35
   (3S)-3-Hydroxyadipyl-CoA + Nicotinamide adenine dinucleotide -> proton + Nicotinamide adenine dinucleotide - reduced + 3-Oxoadipyl-CoA  (cytoplasm)
   Genes: unknown gene and BLR11_RS12525

79. beta-ketoacyl-ACP synthase, EC 2.3.1.41
   Acetyl-ACP + proton + Malonyl-[acyl-carrier protein] -> acyl carrier protein + Acetoacetyl-ACP + Carbon dioxide  (cytoplasm)
   Genes: (BLR11_RS04810 or BLR11_RS12195) and (BLR11_RS04785 or BLR11_RS06720)

80. 3-oxoacyl-[acyl-carrier-protein] reductase (n-C4:0), EC 1.1.1.100
   Acetoacetyl-ACP + proton + Nicotinamide adenine dinucleotide phosphate - reduced <-> (3R)-3-Hydroxyacyl-[acyl-carrier protein] + Nicotinamide adenine dinucleotide phosphate  (cytoplasm)
   Genes: BLR11_RS13325 or BLR11_RS04795 or BLR11_RS12325 or BLR11_RS01730 or BLR11_RS05110 or BLR11_RS12840 or BLR11_RS12320

81. 3-hydroxyacyl-[acyl-carrier-protein] dehydratase (n-C4:0), EC 4.2.1.59
   (3R)-3-Hydroxyacyl-[acyl-carrier protein] -> But-2-enoyl-[acyl-carrier protein] + Water  (cytoplasm)

82. enoyl-[acyl-carrier-protein] reductase (NADH) (n-C4:0), EC 1.3.1.9
   But-2-enoyl-[acyl-carrier protein] + proton + Nicotinamide adenine dinucleotide - reduced -> Butyryl-ACP (n-C4:0ACP) + Nicotinamide adenine dinucleotide  (cytoplasm)

83. 3-oxoacyl-[acyl-carrier-protein] synthase (n-C6:0), EC 2.3.1.41
   Butyryl-ACP (n-C4:0ACP) + proton + Malonyl-[acyl-carrier protein] -> 3-Oxohexanoyl-[acyl-carrier protein] + acyl carrier protein + Carbon dioxide  (cytoplasm)
   Genes: (BLR11_RS12195 or BLR11_RS04810) and (BLR11_RS06720 or BLR11_RS04785)

84. 3-oxoacyl-[acyl-carrier-protein] reductase (n-C6:0), EC 1.1.1.100
   3-Oxohexanoyl-[acyl-carrier protein] + proton + Nicotinamide adenine dinucleotide phosphate - reduced <-> (R)-3-Hydroxyhexanoyl-[acyl-carrier protein] + Nicotinamide adenine dinucleotide phosphate  (cytoplasm)
   Genes: BLR11_RS13325 or BLR11_RS04795 or BLR11_RS12325 or BLR11_RS01730 or BLR11_RS05110 or BLR11_RS12840 or BLR11_RS12320

85. 3-hydroxyacyl-[acyl-carrier-protein] dehydratase (n-C6:0), EC 4.2.1.59
   (R)-3-Hydroxyhexanoyl-[acyl-carrier protein] -> Water + trans-Hex-2-enoyl-[acyl-carrier protein]  (cytoplasm)

86. enoyl-[acyl-carrier-protein] reductase (NADH) (n-C6:0), EC 1.3.1.9
   proton + Nicotinamide adenine dinucleotide - reduced + trans-Hex-2-enoyl-[acyl-carrier protein] -> Hexanoyl-ACP (n-C6:0ACP) + Nicotinamide adenine dinucleotide  (cytoplasm)

87. 3-oxoacyl-[acyl-carrier-protein] synthase (n-C8:0), EC 2.3.1.41
   proton + Hexanoyl-ACP (n-C6:0ACP) + Malonyl-[acyl-carrier protein] -> 3-Oxooctanoyl-[acyl-carrier protein] + acyl carrier protein + Carbon dioxide  (cytoplasm)
   Genes: (BLR11_RS04785 or BLR11_RS06720) and (BLR11_RS04810 or BLR11_RS12195)

88. 3-oxoacyl-[acyl-carrier-protein] reductase (n-C8:0), EC 1.1.1.100
   3-Oxooctanoyl-[acyl-carrier protein] + proton + Nicotinamide adenine dinucleotide phosphate - reduced <-> (R)-3-Hydroxyoctanoyl-[acyl-carrier protein] + Nicotinamide adenine dinucleotide phosphate  (cytoplasm)
   Genes: BLR11_RS05110 or BLR11_RS12320 or BLR11_RS12840 or BLR11_RS04795 or BLR11_RS13325 or BLR11_RS12325 or BLR11_RS01730

89. 3-hydroxyacyl-[acyl-carrier-protein] dehydratase (n-C8:0), EC 4.2.1.59
   (R)-3-Hydroxyoctanoyl-[acyl-carrier protein] -> Water + trans-Oct-2-enoyl-[acyl-carrier protein]  (cytoplasm)

90. enoyl-[acyl-carrier-protein] reductase (NADH) (n-C8:0), EC 1.3.1.9
   proton + Nicotinamide adenine dinucleotide - reduced + trans-Oct-2-enoyl-[acyl-carrier protein] -> Nicotinamide adenine dinucleotide + Octanoyl-ACP (n-C8:0ACP)  (cytoplasm)

91. 3-oxoacyl-[acyl-carrier-protein] synthase (n-C10:0), EC 2.3.1.41
   proton + Malonyl-[acyl-carrier protein] + Octanoyl-ACP (n-C8:0ACP) -> 3-Oxodecanoyl-[acyl-carrier protein] + acyl carrier protein + Carbon dioxide  (cytoplasm)
   Genes: (BLR11_RS12195 or BLR11_RS04810) and (BLR11_RS04785 or BLR11_RS06720)

92. 3-oxoacyl-[acyl-carrier-protein] reductase (n-C10:0), EC 1.1.1.100
   3-Oxodecanoyl-[acyl-carrier protein] + proton + Nicotinamide adenine dinucleotide phosphate - reduced <-> (R)-3-Hydroxydecanoyl-[acyl-carrier protein] + Nicotinamide adenine dinucleotide phosphate  (cytoplasm)
   Genes: BLR11_RS12840 or BLR11_RS12320 or BLR11_RS05110 or BLR11_RS01730 or BLR11_RS12325 or BLR11_RS13325 or BLR11_RS04795

93. 3-hydroxyacyl-[acyl-carrier-protein] dehydratase (n-C10:0), EC 4.2.1.59
   (R)-3-Hydroxydecanoyl-[acyl-carrier protein] -> Water + trans-Dec-2-enoyl-[acyl-carrier protein]  (cytoplasm)

94. enoyl-[acyl-carrier-protein] reductase (NADH) (n-C10:0), EC 1.3.1.9
   proton + Nicotinamide adenine dinucleotide - reduced + trans-Dec-2-enoyl-[acyl-carrier protein] -> Decanoyl-ACP (n-C10:0ACP) + Nicotinamide adenine dinucleotide  (cytoplasm)

95. 3-oxoacyl-[acyl-carrier-protein] synthase (n-C12:0), EC 2.3.1.41
   Decanoyl-ACP (n-C10:0ACP) + proton + Malonyl-[acyl-carrier protein] -> 3-Oxododecanoyl-[acyl-carrier protein] + acyl carrier protein + Carbon dioxide  (cytoplasm)
   Genes: (BLR11_RS12195 or BLR11_RS04810) and (BLR11_RS04785 or BLR11_RS06720)

96. 3-oxoacyl-[acyl-carrier-protein] reductase (n-C12:0), EC 1.1.1.100
   3-Oxododecanoyl-[acyl-carrier protein] + proton + Nicotinamide adenine dinucleotide phosphate - reduced <-> (R)-3-Hydroxydodecanoyl-[acyl-carrier protein] + Nicotinamide adenine dinucleotide phosphate  (cytoplasm)
   Genes: BLR11_RS13325 or BLR11_RS04795 or BLR11_RS12325 or BLR11_RS01730 or BLR11_RS05110 or BLR11_RS12840 or BLR11_RS12320

97. 3-hydroxyacyl-[acyl-carrier-protein] dehydratase (n-C12:0), EC 4.2.1.59
   (R)-3-Hydroxydodecanoyl-[acyl-carrier protein] -> Water + trans-Dodec-2-enoyl-[acyl-carrier protein]  (cytoplasm)

98. enoyl-[acyl-carrier-protein] reductase (NADH) (n-C12:0), EC 1.3.1.9
   proton + Nicotinamide adenine dinucleotide - reduced + trans-Dodec-2-enoyl-[acyl-carrier protein] -> Dodecanoyl-ACP (n-C12:0ACP) + Nicotinamide adenine dinucleotide  (cytoplasm)

99. 3-oxoacyl-[acyl-carrier-protein] synthase (n-C14:0), EC 2.3.1.41
   Dodecanoyl-ACP (n-C12:0ACP) + proton + Malonyl-[acyl-carrier protein] -> 3-Oxotetradecanoyl-[acyl-carrier protein] + acyl carrier protein + Carbon dioxide  (cytoplasm)
   Genes: (BLR11_RS06720 or BLR11_RS04785) and (BLR11_RS04810 or BLR11_RS12195)

100. 3-oxoacyl-[acyl-carrier-protein] reductase (n-C14:0), EC 1.1.1.100
   3-Oxotetradecanoyl-[acyl-carrier protein] + proton + Nicotinamide adenine dinucleotide phosphate - reduced <-> (R)-3-Hydroxytetradecanoyl-[acyl-carrier protein] + Nicotinamide adenine dinucleotide phosphate  (cytoplasm)
   Genes: BLR11_RS13325 or BLR11_RS04795 or BLR11_RS01730 or BLR11_RS12325 or BLR11_RS05110 or BLR11_RS12840 or BLR11_RS12320

101. 3-hydroxyacyl-[acyl-carrier-protein] dehydratase (n-C14:0), EC 4.2.1.59
   (R)-3-Hydroxytetradecanoyl-[acyl-carrier protein] -> Water + trans-Tetradec-2-enoyl-[acyl-carrier protein]  (cytoplasm)

102. enoyl-[acyl-carrier-protein] reductase (NADH) (n-C14:0), EC 1.3.1.9
   proton + Nicotinamide adenine dinucleotide - reduced + trans-Tetradec-2-enoyl-[acyl-carrier protein] -> Myristoyl-ACP (n-C14:0ACP) + Nicotinamide adenine dinucleotide  (cytoplasm)

103. 3-oxoacyl-[acyl-carrier-protein] synthase (n-C16:0), EC 2.3.1.41
   proton + Malonyl-[acyl-carrier protein] + Myristoyl-ACP (n-C14:0ACP) -> 3-Oxohexadecanoyl-[acyl-carrier protein] + acyl carrier protein + Carbon dioxide  (cytoplasm)
   Genes: (BLR11_RS04785 or BLR11_RS06720) and (BLR11_RS12195 or BLR11_RS04810)

104. 3-oxoacyl-[acyl-carrier-protein] reductase (n-C16:0), EC 1.1.1.100
   3-Oxohexadecanoyl-[acyl-carrier protein] + proton + Nicotinamide adenine dinucleotide phosphate - reduced <-> R-3-hydroxypalmitoyl-[acyl-carrier protein] + Nicotinamide adenine dinucleotide phosphate  (cytoplasm)
   Genes: BLR11_RS05110 or BLR11_RS12320 or BLR11_RS12840 or BLR11_RS04795 or BLR11_RS13325 or BLR11_RS12325 or BLR11_RS01730

105. 3-hydroxyacyl-[acyl-carrier-protein] dehydratase (n-C16:0), EC 4.2.1.59
   R-3-hydroxypalmitoyl-[acyl-carrier protein] -> Water + trans-Hexadec-2-enoyl-[acyl-carrier protein]  (cytoplasm)

106. enoyl-[acyl-carrier-protein] reductase (NADH) (n-C16:0), EC 1.3.1.9
   proton + Nicotinamide adenine dinucleotide - reduced + trans-Hexadec-2-enoyl-[acyl-carrier protein] -> Nicotinamide adenine dinucleotide + Palmitoyl-ACP (n-C16:0ACP)  (cytoplasm)

107. 3-oxoacyl-[acyl-carrier-protein] synthase (n-C18:0), EC 2.3.1.41
   proton + Malonyl-[acyl-carrier protein] + Palmitoyl-ACP (n-C16:0ACP) -> 3-Oxooctadecanoyl-[acyl-carrier protein] + acyl carrier protein + Carbon dioxide  (cytoplasm)
   Genes: (BLR11_RS12195 or BLR11_RS04810) and (BLR11_RS04785 or BLR11_RS06720)

108. 3-oxoacyl-[acyl-carrier-protein] reductase (n-C18:0), EC 1.1.1.100
   3-Oxooctadecanoyl-[acyl-carrier protein] + proton + Nicotinamide adenine dinucleotide phosphate - reduced <-> (R)-3-Hydroxyoctadecanoyl-[acyl-carrier protein] + Nicotinamide adenine dinucleotide phosphate  (cytoplasm)
   Genes: BLR11_RS01730 or BLR11_RS12325 or BLR11_RS04795 or BLR11_RS13325 or BLR11_RS12320 or BLR11_RS12840 or BLR11_RS05110

109. 3-hydroxyacyl-[acyl-carrier-protein] dehydratase (n-C18:0), EC 4.2.1.59
   (R)-3-Hydroxyoctadecanoyl-[acyl-carrier protein] -> Water + trans-octadec-2-enoyl-[acyl-carrier protein]  (cytoplasm)

110. enoyl-[acyl-carrier-protein] reductase (NADH) (n-C18:0), EC 1.3.1.9
   proton + Nicotinamide adenine dinucleotide - reduced + trans-octadec-2-enoyl-[acyl-carrier protein] -> Nicotinamide adenine dinucleotide + Octadecanoyl-ACP (n-C18:0ACP)  (cytoplasm)

Genes: BLR11_RS12840, BLR11_RS12320, BLR11_RS05110, BLR11_RS01730, BLR11_RS12325, BLR11_RS13325, BLR11_RS04795, BLR11_RS12195, BLR11_RS04810, BLR11_RS04785, BLR11_RS06720, BLR11_RS13140, BLR11_RS08205, BLR11_RS10025, BLR11_RS00620, BLR11_RS11715, BLR11_RS12525

Subsystem: Fatty acid synthesis